Pathway: Autophagy - other - Akanthomyces muscarius
KEGG pathway amus04136
Organism: Akanthomyces muscarius (Eukaryotes > Fungi > Ascomycetes > Sordariomycetes)
Derived from the reference map by orthology, which does not show that the pathway is active here.
Class: Cellular Processes > Transport and catabolism

[Interactions and regulation (reference wiring, genes placed by orthology)]
* Key: -> activation, -| inhibition, => induced expression, =| repressed expression, --- binding, -+- dissociation, ..> indirect effect, -/- lost interaction, ... state change.
* LMH87_002398 [RAPTOR] --- LMH87_007492 [MTOR]
* LMH87_007492 [MTOR] --- LMH87_000828 [MLST8]
* the complex of LMH87_002398 [RAPTOR] + LMH87_007492 [MTOR] + LMH87_000828 [MLST8] -| the complex of LMH87_012215 [ULK2] + LMH87_003940 [ATG11] + LMH87_008822 [ATG101] (phosphorylation)
* the complex of LMH87_002398 [RAPTOR] + LMH87_007492 [MTOR] + LMH87_000828 [MLST8] -> LMH87_006303 [IGBP1]
* LMH87_006303 [IGBP1] -> LMH87_006323 [PPP2C]
* LMH87_006323 [PPP2C] -| the complex of LMH87_012215 [ULK2] + LMH87_003940 [ATG11] + LMH87_008822 [ATG101] (dephosphorylation)
* LMH87_003940 [ATG11] --- LMH87_008822 [ATG101]
* LMH87_002241 [PIK3C3] -> 1-Phosphatidyl-D-myo-inositol (phosphorylation)
* LMH87_005885 [ATG10L] -> LMH87_009202 [ATG12]
* LMH87_010478 [ATG5] --- LMH87_009202 [ATG12]
* the complex of LMH87_009202 [ATG12] + LMH87_010478 [ATG5] -> LMH87_009822 [GABARAP] (indirect effect)
* the complex of LMH87_009202 [ATG12] + LMH87_010478 [ATG5] -> LMH87_001860 [ATG3]
* LMH87_001860 [ATG3] -> LMH87_009822 [GABARAP]
* LMH87_005791 [ATG4] -> LMH87_009822 [GABARAP]
* LMH87_005791 [ATG4] -| the complex of LMH87_009822 [GABARAP] + Phosphatidylethanolamine
* LMH87_000519 [ATG7] -> LMH87_009202 [ATG12]; LMH87_009822 [GABARAP]

[Genes]
* LMH87_002398: hypothetical protein [K07204]
* LMH87_007492: hypothetical protein [K07203; EC 2.7.11.1]
* LMH87_000828: hypothetical protein [K08266]
* LMH87_012215: hypothetical protein [K08269; EC 2.7.11.1]
* LMH87_008822: uncharacterized protein [K19730]
* LMH87_003940: hypothetical protein [K08330]
* LMH87_006303: hypothetical protein [K17606]
* LMH87_006323: hypothetical protein [K04382; EC 3.1.3.16]
* LMH87_005799: hypothetical protein [K17907]
* LMH87_007963: uncharacterized protein [K17906]
* LMH87_009783: hypothetical protein [K17908]
* LMH87_006669: hypothetical protein [K08334]
* LMH87_002241: hypothetical protein [K00914; EC 2.7.1.137]
* LMH87_006919: hypothetical protein [K08333; EC 2.7.11.1]
* LMH87_009202: uncharacterized protein [K08336]
* LMH87_010478: hypothetical protein [K08339]
* LMH87_000519: hypothetical protein [K08337]
* LMH87_005885: hypothetical protein [K17888]
* LMH87_001860: hypothetical protein [K08343]
* LMH87_009822: hypothetical protein [K08341]
* LMH87_005791: hypothetical protein [K08342; EC 3.4.22.-]
